Protein biosynthesis > ribosome biogenesis > small ribosomal subunit (SSU) > SSU processome > pre-40S ribosomal subunit nuclear assembly > UtpB module > assembly factor (PWP2/UTP1)
Zea mays, MapMan bin assignment (PLAZA 5.0)

Identifier: 17.1.3.2.1.3.5
Parent bin: Protein biosynthesis > ribosome biogenesis > small ribosomal subunit (SSU) > SSU processome > pre-40S ribosomal subunit nuclear assembly > UtpB module

Genes assigned to this bin (1):
- LOC100191510 (periodic tryptophan protein 2)
